# Vesicle trafficking > post-Golgi trafficking > vesicle tethering > RAB-GTPase membrane association > RAB-GDI displacement factor (GDF) activities > B-G-class Rab-GDF protein

Organism: Triticum dicoccoides
Source: MapMan bin assignment (PLAZA 5.0)

Genes assigned to this bin (15):
- TRIDC1BG021780
- TRIDC1AG044170
- TRIDC5AG063610
- LOC119305419 (PRA1 family protein B2-like)
- TRIDC5AG055730
- TRIDC5AG025320
- LOC119275040 (PRA1 family protein F3-like)
- TRIDC4AG028990
- LOC119311763 (PRA1 family protein E-like)
- TRIDC5BG068180
- TRIDC3AG050130
- LOC119267187 (PRA1 family protein F3-like)
- TRIDC1AG017770
- LOC119277455 (PRA1 family protein B2-like)
- TRIDC4BG021600

Identifier: 22.3.4.4.3.2
Parent bin: Vesicle trafficking > post-Golgi trafficking > vesicle tethering > RAB-GTPase membrane association > RAB-GDI displacement factor (GDF) activities
